Protein biosynthesis > ribosome biogenesis > large ribosomal subunit (LSU) > LSU proteome > component RPL23
Allium sativum, MapMan bin assignment (PLAZA 5.0)

Identifier: 17.1.2.1.23
Parent bin: Protein biosynthesis > ribosome biogenesis > large ribosomal subunit (LSU) > LSU proteome

Genes assigned to this bin (3):
- Asa2G06224
- Asa5G04892
- Asa2G01903
